Organism: Caldivirga maquilingensis IC-167, genome GCF_000018305.1 (Crenarchaeota); 3 of 8 orthologous groups of one pathway present.

- MET3, Sulfate adenylyltransferase small subunit (COG2046; EC 2.7.7.4): CMAQ_RS01405 (WP_048062857.1, 460 aa)
  sulfate + ATP + H(+) = adenosine 5'-phosphosulfate + diphosphate
- CysI, Sulfite reductase beta subunit (hemoprotein) (COG0155; EC 1.8.1.2): CMAQ_RS01495 (WP_012185358.1, 478 aa)
  hydrogen sulfide + 3 NADP(+) + 3 H2O = sulfite + 3 NADPH + 4 H(+)
- CysK, Cysteine synthase (COG0031; EC 2.5.1.47): CMAQ_RS08190 (WP_012186635.1, 291 aa)
  O-acetyl-L-serine + hydrogen sulfide = L-cysteine + acetate
Not found in this genome: CysN (COG2895), CysC (COG0529), CysH (COG0175), CysJ (COG0369), CysE (COG1045)

Pathway or system: Cysteine biosynthesis.
